Linoleic acid (LA) metabolism

Organism: Rattus norvegicus
Source: Reactome R-RNO-2046105; GO: linoleic acid metabolic process (GO:0043651)

Inferred computationally, by protein orthology, from the curated human pathway; names of forms and residue numbers follow that pathway's proteins.

Parent pathway: alpha-linolenic (omega3) and linoleic (omega6) acid metabolism

References, PMID: 12324224, 10903473, 14636670, 8609415, 17168669

Steps in order:

1. Activation of linoleic acid to linoleoyl-CoA
Reaction: LA [endoplasmic reticulum lumen] + ATP(4-) [endoplasmic reticulum membrane] + CoA-SH [endoplasmic reticulum lumen] → AMP [endoplasmic reticulum membrane] + LA-CoA [endoplasmic reticulum lumen] + PPi [endoplasmic reticulum membrane]
Catalyst: ACSL1 [endoplasmic reticulum membrane], long-chain fatty acid-CoA ligase activity (EC 6.2.1.3)
Where:
  LA = linoleic acid
  CoA-SH = coenzyme A(4-)
  LA-CoA = linoleoyl-CoA(4-)
  ACSL1 (as a complex) = complex of Mg2+, ACSL1
References, PMID: 20480548, 7061494, 18024425
Next: step 2

2. Desaturation of Linoleoyl-CoA to gamma-linolenoyl-CoA
Reaction: O2 + 2 NADH + LA-CoA → 2 NAD + 2 H2O + GLA-CoA
Location: endoplasmic reticulum lumen
Catalyst: Fads2 [endoplasmic reticulum membrane], acyl-CoA 6-desaturase activity (EC 1.14.19.3)
Where:
  GLA-CoA = gamma-linolenoyl-CoA
References, PMID: 8386433, 12713571, 12562861, 11988075
Next: step 3

3. Elongation of gamma-lenolenoyl-CoA to dihomo-gamma-lenolenoyl-CoA
Reaction: Malonyl-CoA + 2 NADPH + GLA-CoA → 2 NADP+ + H2O + DGL-CoA + CO2 + CoA-SH
Location: endoplasmic reticulum lumen
Catalyst: ELOVL1,2,3,5 [endoplasmic reticulum membrane], fatty acid elongase activity (EC 2.3.1.199)
Where:
  DGL-CoA = all-cis-icosa-8,11,14-trienoyl-CoA
  ELOVL1,2,3,5 = any of ELOVL1, ELOVL2, ELOVL3, ELOVL5
References, PMID: 8609415, 9732298, 17168669, 10970790
Next: step 4

4. Desaturation of dihomo-gamma-lenolenoyl-CoA to arachidonoyl-CoA
Reaction: O2 + DGL-CoA + 2 NADH → 2 NAD + arachidonoyl-CoA (AA-CoA) + 2 H2O
Location: endoplasmic reticulum lumen
Catalyst: FADS1 [endoplasmic reticulum membrane], omega-6 fatty acid desaturase activity
Where:
  arachidonoyl-CoA (AA-CoA) = arachidonoyl-CoA(4-)
References, PMID: 10601301, 10769175
Next: step 5

5. Elongation of arachidonyl-CoA to docosatetraenoyl-CoA
Reaction: Malonyl-CoA + arachidonoyl-CoA (AA-CoA) + 2 NADPH → DTA-CoA + H2O + CO2 + CoA-SH
Location: endoplasmic reticulum lumen
Catalyst: ELOVL5/ELOVL2 [endoplasmic reticulum membrane], fatty acid elongase activity (EC 2.3.1.199)
Where:
  DTA-CoA = (7Z,10Z,13Z,16Z)-docosatetraenoyl-CoA
  ELOVL5/ELOVL2 = any of ELOVL2, ELOVL5
References, PMID: 14636670, 20038752, 10970790
Next: step 6

6. Elongation of docosatetraenoyl-CoA to tetracosatetraenoyl-CoA
Reaction: Malonyl-CoA + DTA-CoA + 2 NADPH → H2O + TTA-CoA + CO2 + CoA-SH
Location: endoplasmic reticulum lumen
Catalyst: ELOVL2 [endoplasmic reticulum membrane], fatty acid elongase activity (EC 2.3.1.199)
Where:
  TTA-CoA = (9Z,12Z,15Z,18Z)-tetracosatetraenoyl-CoA
References, PMID: 14636670, 5411545, 9704073
Next: step 7

7. Desaturation of tetracosatetraenoyl-CoA to tetracosapentaenoyl-CoA
Reaction: TTA-CoA + O2 + 2 NADH → 2 NAD + 2 H2O + TPA-CoA
Location: endoplasmic reticulum lumen
Catalyst: Fads2 [endoplasmic reticulum membrane], acyl-CoA 6-desaturase activity (EC 1.14.19.3)
Where:
  TPA-CoA = (6Z,9Z,12Z,15Z,18Z)-tetracosapentaenoyl-CoA(4-)
References, PMID: 1834642, 11988075
Next: step 8

8. Translocation of tetracosapentaenoyl-CoA to peroxisomes
Reaction: ATP(4-) [endoplasmic reticulum membrane] + TPA-CoA [endoplasmic reticulum lumen] → Pi [endoplasmic reticulum membrane] + TPA-CoA [peroxisomal matrix] + ADP(3-) [endoplasmic reticulum membrane]
Catalyst: ABCD1 [peroxisomal membrane], long-chain fatty acid transmembrane transporter activity (EC 7.6.2.4)
References, PMID: 11500517, 12897190, 9684854

Participating genes (8): Abcd1, Acsl1, Elovl1, Elovl2, Elovl3, Elovl5, Fads1, Fads2